Gut microbiome atlas model msp_0069: Citrate cycle (TCA cycle)
Organism: Bacteroides vulgatus (metagenomic species pangenome msp_0069)
11 reactions.
The model file names no subsystems; reactions are grouped by the subsystem or pathway that their identifiers have in BiGG, VMH, KEGG or MetaCyc, so a group may be only a fragment of its pathway.

1. Oxalosuccinate:NADP+ oxidoreductase (decarboxylating), EC 1.1.1.42
   H+ + Oxalosuccinate -> CO2 + 2-Oxoglutarate  (cytosol)

2. 2-oxoglutarate:ferredoxin oxidoreductase (decarboxylating), EC 1.2.7.3
   CoA + 2-Oxoglutarate + 2 Oxidizedferredoxin -> CO2 + 2 H+ + Succinyl-CoA + 2 Reducedferredoxin  (cytosol)

3. succinyl-CoA:enzyme N6-(dihydrolipoyl)lysine S-succinyltransferase, EC 2.3.1.61
   Succinyl-CoA + Dihydrolipoamide <-> CoA + S-Succinyldihydrolipoamide  (cytosol)

4. (S)-malate:NAD+ oxidoreductase, EC 1.1.1.37
   NAD + L-Malate <-> NADH + Oxaloacetate + H+  (cytosol)

5. Pyruvate:carbon-dioxide ligase (ADP-forming), EC 6.4.1.1
   ATP + Pyruvate + H2CO3 <-> ADP + Phosphate + Oxaloacetate + H+  (cytosol)

6. Citrate oxaloacetate-lyase ((pro-3S)-CH2COO- -> acetyl-CoA), EC 2.3.3.1, 2.3.3.3, 4.1.3.7
   H2O + Acetyl-CoA + Oxaloacetate -> CoA + H+ + Citrate  (cytosol)

7. citrate hydro-lyase, EC 4.2.1.3, 4.2.1.4
   Citrate <-> H2O + cis-Aconitate  (cytosol)

8. isocitrate hydro-lyase, EC 4.2.1.3
   Isocitrate <-> H2O + cis-Aconitate  (cytosol)

9. (S)-Malate hydro-lyase, EC 4.2.1.2
   L-Malate <-> H2O + Fumarate  (cytosol)

10. Succinate:ubiquinone oxidoreductase, EC 1.3.5.1
   Succinate + Q <-> Fumarate + QH2  (cytosol)

11. Isocitrate:NADP+ oxidoreductase (decarboxylating), EC 1.1.1.42
   NADPH + H+ + Oxalosuccinate -> NADP + Isocitrate  (cytosol)